EMBL GEMs Marinomonas atlantica Cmf 18 22: Glycine and Serine Metabolism
Organism: Marinomonas atlantica Cmf 18 22
9 reactions and 13 genes.
The model file names no subsystems; reactions are grouped by the subsystem or pathway that their identifiers have in BiGG, VMH, KEGG or MetaCyc, so a group may be only a fragment of its pathway.

reaction | equation | compartment | EC | gene rule | PMID
DSERDHr: D-serine dehydrogenase | NADP+ + D-Serine <-> 2-Aminomalonate semialdehyde + H+ + NADPH | cytosol | - | WP_067094839.1 or WP_067096528.1 | -
LSERDHr: L-serine dehydrogenase | NADP+ + L-Serine <-> 2-Aminomalonate semialdehyde + H+ + NADPH | cytosol | 1.1.1.276 | WP_067094839.1 or WP_067096528.1 or WP_067097195.1 | -
GLYCK2: Glycerate kinase | ATP + (R)-Glycerate -> D-Glycerate 2-phosphate + ADP + H+ | cytosol | 2.7.1.31 | WP_067098649.1 | -
PGCD: Phosphoglycerate dehydrogenase | 3-Phospho-D-glycerate + NAD+ -> 3-Phosphohydroxypyruvate + H+ + NADH | cytosol | 1.1.1.95 | WP_067094251.1 or WP_067099240.1 or WP_067101163.1 | -
PSERT: Phosphoserine transaminase | 3-Phosphohydroxypyruvate + L-Glutamate -> 2-Oxoglutarate + O-Phospho-L-serine | cytosol | 2.6.1.52 | WP_067097203.1 | -
PSP_L: Phosphoserine phosphatase (L-serine) | H2O + O-Phospho-L-serine -> Phosphate + L-Serine | cytosol | 3.1.3.3 | WP_067102149.1 or WP_067102468.1 | -
GHMT2r: Glycine hydroxymethyltransferase, reversible | L-Serine + 5,6,7,8-Tetrahydrofolate <-> Glycine + H2O + 5,10-Methylenetetrahydrofolate | cytosol | 2.1.2.1 | WP_067100762.1 | -
SERD_L: L-serine deaminase | L-Serine -> Ammonium + Pyruvate | cytosol | 4.3.1.19 | WP_067095654.1 | -
THRD: L-threonine dehydrogenase | NAD+ + L-Threonine -> L-2-Amino-3-oxobutanoate + H+ + NADH | cytosol | 1.1.1.103 | WP_067101757.1 | -